Organism: Mus musculus (translated from human by orthology)

Regulation collected from pathway and interaction resources:
1. Tp53 (Cellular tumor antigen p53) activates [this gene product] [DIP, HINT, HPRD, IntAct, Lit-BM-17, SPIKE, Wang; PMID 23063560, 9472015, 11106654, 11748221, 16713569]
2. Prkcz (Protein kinase C zeta type) acts on [this gene product] [PhosphoSite; PMID 19506549, 22750245, 23782844, 24863048]
3. Becn1 (Beclin-1) activates [this gene product] [ARN; PMID 20819940]
4. Camk4 activates [this gene product] [SIGNOR; PMID 18802105]
5. Csnk1a1 acts on [this gene product] [HPRD, PhosphoPoint, SPIKE; PMID 12062430]
6. Ly96 (Lymphocyte antigen 96) activates [this gene product] [SIGNOR; PMID 25559892]
7. Myc (Myc proto-oncogene protein) activates [this gene product] [SPIKE; PMID 17093053]
8. Prkca acts on [this gene product] [HPRD, PhosphoPoint; PMID 10617144]
9. Prkdc (DNA-dependent protein kinase catalytic subunit) acts on [this gene product] [HPRD, PhosphoPoint; PMID 9722660]
10. Signalling regulators without a cited paper, each inhibits [this gene product]: Adcyap1, Serpinc1 [Wang]
11. Signalling regulators without a cited paper, each activates [this gene product]: Dffb, Tnf [Wang]
12. E2f4 (Transcription factor E2F4) induces transcription of [this gene product] [DoRothEA-A, HTRIdb, PAZAR, ReMap, RegNetwork, TRED, DoRothEA confidence A; PMID 17531812]
13. Foxp3 (Forkhead box protein P3) regulates transcription of [this gene product] [HTRIdb; PMID 20554955]
14. Gata2 (Endothelial transcription factor GATA-2) induces transcription of [this gene product] [DoRothEA-A, ORegAnno, PAZAR, DoRothEA confidence A; PMID 22951020]
15. Klf4 (Krueppel-like factor 4) induces transcription of [this gene product] [ExTRI, NTNU.Curated; PMID 18197146]
16. Nfic (Nuclear factor 1 C-type) induces transcription of [this gene product] [RegNetwork, TRED, TRRUST, DoRothEA confidence A; PMID 11245470]
17. Transcription factors without a cited paper, each regulates transcription of [this gene product]: Cebpa [PAZAR, RegNetwork, TRED, DoRothEA confidence A]; E2f1 [ReMap, RegNetwork, TRED, DoRothEA confidence B]
18. Phosphorylation at Ser39 by Prkcz [PhosphoSite]
19. Phosphorylation at Ser53 by Prkcz [PhosphoSite]
20. Phosphorylation at Ser181 by Prkcz [PhosphoSite]
21. Binding partners, no direction known: Apex1 [SPIKE; PMID 17803946]; Ar [HPRD, SPIKE; PMID 11748221, 9671457, 16713569]; Crmp1 [HPRD, SPIKE; PMID 16169070]; Erg28 [HPRD, SPIKE; PMID 16169070]; Fen1 [SPIKE; PMID 17803946]; Hmgb2 [Cui2007, Wang]; Hnrnpk [HINT, HPRD, SPIKE; PMID 11748221, 16713569]; Hnrnpu [HINT, IntAct; PMID 31694235]; Krt7 [BioGRID, HINT, IntAct; PMID 31694235, 32867128, 29721183]; Lrif1 [HPRD, SPIKE; PMID 16169070]; Parp1 [BioGRID, HINT; PMID 29721183, 28190768]; Polb [SPIKE; PMID 17803946]; Pou5f1 [BioGRID, HPRD; PMID 11099378]; Rb1 [HPRD, SPIKE; PMID 11748221, 16189514]; Rela [BioGRID, HPRD, SPIKE; PMID 12665595, 16189514]; Rsf1 [HINT, IntAct; PMID 31694235, 32867128]; Srsf3 [HINT, IntAct; PMID 31694235]; Tbp [BioGRID, HINT, HPRD, SPIKE; PMID 8006019, 9880542, 16713569]; Tle1 [HPRD, SPIKE; PMID 11748221, 16189514]; Tle5 [HPRD, SPIKE; PMID 11748221, 16713569]; Top2a [Cui2007, Wang]; Tp73 [HPRD, SPIKE; PMID 11748232, 17145710]; Unc119 [HPRD, SPIKE; PMID 16169070]

Target: Hmgb1
Identifier: P63158
Protein name: High mobility group protein B1